D-glycero-D-manno-heptose 7-phosphate biosynthesis in Dyadobacter jejuensis

Class: Carbohydrate biosynthesis. Proteins placed by automatic annotation (unreviewed entries).

Sub-pathway: D-glycero-alpha-D-manno-heptose 7-phosphate and D-glycero-beta-D-manno-heptose 7-phosphate from sedoheptulose 7-phosphate
Step 1 of 1: D-sedoheptulose-7-phosphate isomerase (EC 5.3.1.28). Genes: gmhA (CLV98_111142, A0A316AH95)
  2 D-sedoheptulose 7-phosphate = D-glycero-alpha-D-manno-heptose 7-phosphate + D-glycero-beta-D-manno-heptose 7-phosphate [RHEA:27489]
